Pyruvate metabolism in Streptomyces lividans TK24
Subsystem of Streptomyces lividans TK24 (jmcamza/biotech-strains-gems), a genome-scale metabolic model of Streptomyces lividans TK24. It holds 15 reactions and 17 genes.
The model file names no subsystems; reactions are grouped by the subsystem or pathway that their identifiers have in BiGG, VMH, KEGG or MetaCyc, so a group may be only a fragment of its pathway.

1. Acetate kinase, EC 2.7.2.15
   Acetate + ATP <=> Acetyl phosphate + ADP  (cytosol)
   Genes: WP_003973574.1

2. Phosphotransacetylase, EC 2.3.1.8
   Acetyl-CoA + Phosphate <=> Acetyl phosphate + CoA  (cytosol)
   Genes: WP_003973573.1

3. Acetyl-CoA synthetase, EC 6.2.1.1
   Acetate + ATP + CoA => Acetyl-CoA + AMP + Diphosphate  (cytosol)
   Genes: WP_003975373.1 or WP_003975771.1 or WP_003977432.1

4. Aldose reductase (acetol)
   Acetol + H+ + NADPH => (S)-Propane-1,2-diol + NADP+  (cytosol)

5. D-Lactaldehyde NAD+ oxidoreductase (glutathione-formylating)
   Reduced glutathione + D-Lactaldehyde + NAD+ <=> H+ + (R)-S-Lactoylglutathione + NADH  (cytosol)
   Genes: WP_003977120.1 or WP_003978698.1

6. D-lactate dehydrogenase, EC 1.1.1.28
   D-Lactate + NAD+ <=> H+ + NADH + Pyruvate  (cytosol)
   Genes: WP_003975345.1 or WP_003976697.1

7. Pyruvate formate lyase, EC 2.3.1.54
   CoA + Pyruvate => Acetyl-CoA + Formate  (cytosol)
   Genes: WP_003978660.1

8. Pyruvate flavodoxin oxidoreductase, EC 1.2.7.-, 1.2.7.1
   CoA + H+ + Pyruvate + Flavodoxin (oxidized) - obsolete => Acetyl-CoA + CO2 + Flavodoxin (reduced) - obsolete  (cytosol)
   Genes: WP_003976526.1 and WP_003977188.1

9. Pyruvate synthase
   CoA + 2 Flavodoxin semi oxidized + Pyruvate => Acetyl-CoA + CO2 + 2 Flavodoxin reduced + H+  (cytosol)

10. Pyruvate Oxidase (2)
   H+ + H2O + 1.5 O2 + Phosphate + Pyruvate => Acetyl phosphate + CO2 + 2 Hydrogen peroxide  (cytosol)
   Genes: WP_003971731.1

11. Pyruvate decarboxylase, EC 4.1.1.1
   H+ + Pyruvate => Acetaldehyde + CO2  (cytosol)
   Genes: WP_003977120.1

12. Alcohol dehydrogenase  reverse rxn  acetaldehyde   ethanol, EC 1.1.1.71
   Acetaldehyde + H+ + NADH => Ethanol + NAD+  (cytosol)
   Genes: WP_003978667.1

13. Alcohol dehydrogenase (ethanol), EC 1.1.1.71
   Ethanol + NAD+ <=> Acetaldehyde + H+ + NADH  (cytosol)
   Genes: WP_003977120.1 or WP_003978606.1 or WP_003978667.1

14. L LACD
   L-Lactate + 2 Ferricytochrome c => Pyruvate + 2 Ferrocytochrome c C42H53FeN8O6S2  (cytosol)
   Genes: WP_003978098.1

15. Oxaloacetate decarboxylase, EC 4.1.1.3
   H+ + Oxaloacetate => CO2 + Pyruvate  (cytosol)
   Genes: WP_011028260.1

Genes: WP_003973574.1, WP_003975373.1, WP_003975771.1, WP_003977432.1, WP_003978667.1, WP_003977120.1, WP_003978606.1, WP_003978698.1, WP_003975345.1, WP_003976697.1, WP_003978098.1, WP_011028260.1, WP_003978660.1, WP_003976526.1, WP_003977188.1, WP_003971731.1, WP_003973573.1